Malonyl-CoA biosynthesis in Mycobacterium attenuatum

Class: Lipid metabolism. Proteins placed by automatic annotation (unreviewed entries).

Other members. Genes: accC_2 (LAUMK136_01933, A0A498PZF5)
